Organism: Homo sapiens

Components:
1. HADH (Hydroxyacyl-coenzyme A dehydrogenase, mitochondrial, UniProt Q16836)
2. HINT2 (Adenosine 5'-monophosphoramidase HINT2, UniProt Q9BX68)

hu.MAP: huMAP3_02329.1
Evidence: machine learning method evidence used in automatic assertion (ECO:0008004)

Complex: Predicted complex HADH-HINT2
Complex Portal accession: CPX-22418